Target: Ift140
Organism: Rattus norvegicus (translated from human by orthology)
Identifier: F1LY69

Regulation collected from pathway and interaction resources:
1. Binding partners, no direction known: Wdr19 [HINT, IntAct; PMID 27932497, 29220510, 36462505, 36775821]